Organism: Arabidopsis thaliana
Source: PlantRegMap

Targets with a motif in open or footprinted chromatin (527):
PRF3, AT3G09670, FEI2, TPPH, PGLCT, AT3G57470, APX3, MKK9, UGT73B4, AT3G60286, AT3G06670, AT3G50860, TIL, ALIS5, AT4G25690, CGLD27, ACX1, PTF1, AT5G05200, CNI1, AT2G42750, MAML-4, AT2G44660, AT4G39404, AT5G17262,
AT1G18320, RAD23C, AT5G57345, AT3G60340, AT5G50230, NIT1, AT1G04900, AT5G16140, AT5G26200, AT3G07185, AT3G44160, BAM7, CCP1, JAZ3, AT5G08110, AT1G47970, AT5G21378, AT5G52815, RAD23A, MCM8, AT3G46630, AT1G51400, FBH3, PSAH2, AT1G79300,
AT1G68110, FD1, RAB6A, TRZ1, ATB' ALPHA, AT5G60930, SWI1, AT4G30620, AT1G03050, AT1G24330, AT5G17190, AT1G52618, AT5G25990, CAC3, PDIL1-1, AT3G09500, AT3G59490, TRFL9, AT1G15320, FEI1, TBL2, ABS2, AT3G63233, ABCB28, AT3G61826,
AT1G75460, EMB1303, AT1G24320, ILL6, AT2G39860, IBR5, AT5G19100, SOS5, AT2G38820, AT1G63720, AT4G23490, PSBQA, SP1L4, NHO1, SMO2-1, ATK1, ckl12, TMAC2, FHL, HIPP27, AT5G11420, AT3G23570, HY2, AT1G71080, AT5G02730,
AT1G15330, TPC1, AT5G24830, AT2G36030, AT2G43480, PBRP, RPT1A, GH9A3, AT4G02110, AT5G07315, AT1G14490, AT2G14870, AT3G53040, AT1G69340, AT5G39570, AT1G62863, RHD1, AT2G38025, BETA-OHASE 2, AT5G39520, LETM1, AT1G52220, PSAG, AT1G10350, AT5G48675,
AT4G02005, SARA1A, AT1G06620, AQI, DAR6, SBH2, PIMT2, AT5G47900, AT1G15290, AT1G68650, TET2, AT4G39130, AT4G37895, PRA7, AT3G08640, AT3G12390, AT5G42960, AT1G55140, GSL1, ATAF2, TFIIIA, AT1G74840, AT5G60000, AT5G67140, AT3G12210,
ZF2, PRP40C, GAUT3, EDM2, AT2G34186, EXPA2, AT5G15190, AT5G47920, AT3G11930, TPPE, AT3G60540, AT1G03070, ACR6, AT3G54440, dNK, AT5G05210, AT1G67880, AT2G46300, AT4G25692, BEH4, AT1G22600, MTACP-1, AT5G52820, AT3G05260, BEE1,
AT2G22530, ISA1, RING1A, AT5G50360, EDA6, AT1G27700, MIR164b, AT1G56220, GTE7, I-2, SULTR1;2, AT5G04090, KINESIN-12B, AT2G02410, AT1G15150, SPT, LOG6, ALDH5F1, AT1G33290, AT1G23070, AT2G22900, AT4G01670, DIN11, EB1B, RBCS3B,
AT1G78990, HSFA1E, SIR, AT5G19120, NAC014, NF-YA1, CBL9, AT1G78560, HVA22B, AT1G52710, P58IPK, AT4G38950, TOPP7, AT3G57460, AT3G42150, HVA22K, AT3G58980, AT1G47980, AT4G17560, DAU2, AT1G79630, AT2G42640, AT2G35220, AT3G12502, AT5G47550,
PLDEPSILON, HEMD, AT1G79090, YSL7, AT1G32760, RTFL17, DGK1, AT3G54500, MTHSC70-2, AT1G35430, AT2G14800, ST2A, ORA59, AT3G59670, AT5G16800, AGD6, AT1G11970, DGR2, AT4G17720, AT1G52510, TUB7, AT5G60940, CPA, AT5G01260, U49.1,
AT5G44283, CALS5, AT4G29090, AT1G75140, NDB2, LPPepsilon1, AT4G01575, AT3G50800, BAG7, AT1G28530, AT1G19310, PSBP-2, PID, PCL1, UGT85A7, BZIP61, MC7, WNK3, AT3G07030, FED A, AT1G18740, AT5G64780, AT2G36895, AT3G60410, BTS,
RNR2A, AT1G64140, RPL23AA, GB1, AT4G28330, TOPP3, ALDH6B2, AOS, AT3G48820, AT1G52800, AT1G67310, GT72B1, AT1G24530, AT3G56050, AT1G69330, AT1G67792, AT4G23820, AT3G22100, AT3G49480, AT3G58640, AT2G39170, AT2G45730, HSFA2, UGT85A5, PEX11D,
YUC8, AT5G47400, AT5G02950, AT3G21320, PAKRP1, AT1G77660, AT4G16146, AT2G23110, MAPKKK16, TRM5, HAC12, COR413-PM1, AT5G61345, PIL2, AT1G74448, GTL1, AT2G18090, AT3G61827, scpl16, AT2G46290, UGT85A3, RBCS1A, UGE5, SPD1, AT5G65300,
CBF2, SYP23, AT3G50751, AT1G75490, AT2G34620, AT3G14595, AT3G55240, SDE3, AT4G14805, AT5G42290, AT1G15140, AT1G76220, AT1G12460, AT1G74450, DNF, AT5G57610, AT3G62940, AT3G49820, MTP11, AT1G01500, U3B, AT4G29930, ATOEP16-2, EXL2, AT1G11960,
AT1G19970, FMO1, AT2G39240, RNEE/G, RH20, AT5G01881, AT5G17233, ATAF1, AT3G48830, AT1G19000, NAD-ME2, AOC2, AT3G11770, AT5G13400, AT3G16010, LHCA2, SAL1, AT1G73120, AT4G16490, AT1G72250, PNC2, UVI4-LIKE, TOM3, NF-YA9, MAPKKK13,
TIM9, AT2G14850, AT4G23103, DFR, LpxA, AT1G52615, AT4G10955, PRA1.A2, MYB34, AT4G14300, AFP3, AT1G53770, AT3G12385, AT2G21720, AT4G16970, NOL, AT1G21920, AT4G24200, AT2G41312, AT3G46920, AT3G07180, SRF2, ARP5, ATERDJ3B, AT3G54000,
WRKY2, AT3G48660, AT3G27470, AT1G54500, AT1G14345, AT5G44080, ADH1, AT1G56130, AT5G13240, MIR164c, AT3G03550, SDH2-3, BAM2, AT5G66080, GSTU9, AAE13, AT2G18780, RS31a, XBAT33, AT1G71090, AT2G47780, FRS6, AT4G21020, CBL1, ARF16,
AT4G16155, PARC6, AT3G45230, AT3G60897, AT3G24190, AT1G19490, AT1G64142, FBA1, AT2G05160, AT1G27000, AT3G49270, AT5G02860, SD3, AT4G16500, MFP1, AT1G09665, AT1G25240, AT1G27330, AT5G27970, AT2G34450, AT3G59500, AT3G54760, NAP1;4, AT5G08510, AT1G44080,
AT5G66090, PLS, TRP1, LGT9, ftsh10, OPT3, UGT76E1, CDPK6, AT1G69480, AT5G66580, AT1G77250, SIG4, AT2G43140, AT4G33467, PP2-B15, MIR408, AT3G60690, AT2G29020, AT5G49100, AT1G79100, AT3G53380, AT5G49435, RTFL15, GBF1, AT1G63420,
AT1G18310, AT1G19980, AT1G02660, AT5G05965, RGLG3, EXL4, AT3G20720, AT5G07730, APC3, AT5G48385, ftsh4, HSC70-1, AT4G03030, AT1G67300, AT1G31410, AT2G34460, AT1G64150, AT4G33890, AT4G23840, AT4G25580, ACYB-2, AT3G56580, PSAH-1, AT1G80120, ENOC,
AT4G00030, SHD, GolS3, ESE1, RGP1, TKI1, AT1G04560, ASG4, AT5G12980, UGT85A2, AT5G66810, CRK3, AT2G16245, UVI4, EMB3101, AT5G18180, MPK7, PSBP-1, AT3G11150, AT1G28540, DFB, AT1G20670, ICME-LIKE2, AT2G45434, CYP71B22,
ARL2, AT1G07500

Regulon: LRL1 targets
Transcription factor gene: AT2G24260
